Organism: Populus trichocarpa
Source: MapMan bin assignment (PLAZA 5.0)

Genes assigned to this bin (4):
LOC18096766, LOC7483807, LOC18096905, LOC18105101

MapMan bin: Protein modification > phosphorylation > CMGC protein kinase superfamily > CK-II protein kinase heterodimer > regulatory subunit beta
Identifier: 18.4.3.9.2
Parent bin: Protein modification > phosphorylation > CMGC protein kinase superfamily > CK-II protein kinase heterodimer
